Organism: Homo sapiens
Modification: phosphorylation
Evidence: text mining, prediction, high-throughput screens or automatic expansion of pathway diagrams; not curated as such by hand; the effect may be indirect

Proteins and sites reported downstream:
BCL2: Thr69 [REACH; PMID 21916582]; Ser70 [REACH, Sparser; PMID 21916582, 32397116]; Ser87 [REACH; PMID 21916582]
[this protein]: Ser724 [RLIMS-P, Reactome; PMID 21317875, 24330607]
MAP3K5: Thr838 [REACH; PMID 27009865]
MAPK8: Thr183 [REACH; PMID 27009865]; Tyr185 [REACH; PMID 27009865]
NOS3: Ser1177 [REACH; PMID 33010578]
STAT3: Tyr705 [REACH; PMID 33513694]

Upstream protein: ERN1
Protein name: Serine/threonine-protein kinase/endoribonuclease IRE1